Protein biosynthesis > ribosome biogenesis > small ribosomal subunit (SSU) > SSU proteome > component RPS9
Lolium perenne, MapMan bin assignment (PLAZA 5.0)

Identifier: 17.1.3.1.10
Parent bin: Protein biosynthesis > ribosome biogenesis > small ribosomal subunit (SSU) > SSU proteome

Genes assigned to this bin (3):
- V3.Lp_chr2_0G4354
- V3.Lp_chr4_0G18314
- V3.Lp_chr5_0G5626
